Pathway: Sulfur relay system - Mammaliicoccus lentus
KEGG pathway mlen04122
Organism: Mammaliicoccus lentus (Prokaryotes > Bacteria > Bacilli > Mammaliicoccus)
The steps and any description are KEGG's general ones. This genome's genes are matched to them by orthology.
Class: Genetic Information Processing > Folding, sorting and degradation

Ubiquitin and ubiquitin-like proteins (Ubls) are signalling messengers that control many cellular functions, such as cell proliferation, apoptosis, and DNA repair. It is suggested that Ub-protein modification evolved from prokaryotic sulfurtransfer systems. Molybdenum cofactor (Moco) and thiamin are sulfur-containing cofactors whose biosynthesis includes a key sulfur transfer step that uses unique sulfur carrier proteins, MoaD and ThiS. Ubiquitin, MoaD, and ThiS are all structurally related proteins whose C-termini are activated through adenylation by homologous E1-like enzymes. s2T biosynthesis may share similar chemistry with Moco and thiamin synthesis. In Saccharomyces cerevisiae, Urm1 and Uba4 function as part of a ubl protein conjugation system, though they have sequence homology to bacterial sulfur-transfer enzymes and the ability to function in sulfur transfer.

## Interactions and regulation (reference wiring, genes placed by orthology)
- moaD binds H3V22_06180 [moeB].
- moaD activates H3V22_06155 [MOCS2B].
- H3V22_03165 [iscS]/H3V22_03650 [iscS]/H3V22_08400 [iscS] activates H3V22_06180 [moeB].
- H3V22_03165 [iscS]/H3V22_03650 [iscS]/H3V22_08400 [iscS] activates thiI.
- thiI binds H3V22_07375 [thiF].
- thiS activates H3V22_07375 [thiF].

## Genes
- mnmA (H3V22_03160): tRNA 2-thiouridine(34) synthase MnmA [K00566; EC 2.8.1.13]
- H3V22_07375: ThiF family adenylyltransferase [K03148; EC 2.7.7.73]
- thiI (H3V22_03645): tRNA 4-thiouridine(8) synthase ThiI [K03151; EC 2.8.1.4]
- thiS (H3V22_07365): sulfur carrier protein [K03154]
- H3V22_06155: molybdenum cofactor biosynthesis protein MoaE [K03635; EC 2.8.1.12]
- moaD (H3V22_06150): sulfur-carrier protein [K03636]
- moaC (H3V22_06170): cyclic pyranopterin monophosphate synthase MoaC [K03637; EC 4.6.1.17]
- H3V22_06175: molybdenum cofactor biosynthesis protein MoaB [K03638; EC 2.7.7.75]
- moaA (H3V22_06140): GTP 3',8-cyclase MoaA [K03639; EC 4.1.99.22]
- H3V22_03165: cysteine desulfurase [K04487; EC 2.8.1.7]
- H3V22_03650: cysteine desulfurase [K04487; EC 2.8.1.7]
- H3V22_08400: aminotransferase class V-fold PLP-dependent enzyme [K04487; EC 2.8.1.7]
- H3V22_06180: ThiF family adenylyltransferase [K21029; EC 2.7.7.80]
